Organism: Methylomusa anaerophila MMFC1, genome GCF_003966895.1 (Negativicutes); 9 of 9 orthologous groups of one pathway present.

- LpxA, Acyl-[acyl carrier protein]--UDP-N-acetylglucosamine O-acyltransferase (COG1043; EC 2.3.1.129): MAMMFC1_RS04800 (WP_126306946.1, 286 aa), MAMMFC1_RS11070 (WP_126308566.1, 273 aa), MAMMFC1_RS11750 (WP_232035426.1, 217 aa)
- LpxC, UDP-3-O-acyl-N-acetylglucosamine deacetylase (COG0774; EC 3.5.1.108): MAMMFC1_RS11060 (WP_126308565.1, 281 aa)
- LpxD, UDP-3-O-[3-hydroxymyristoyl] glucosamine N-acyltransferase (COG1044; EC 2.3.1.191): MAMMFC1_RS03835 (WP_158618631.1, 193 aa), MAMMFC1_RS11025 (WP_126308558.1, 345 aa)
- LpxB, Lipid A disaccharide synthetase (COG0763; EC 2.4.1.182): MAMMFC1_RS11080 (WP_126308568.1, 378 aa)
- LpxK, Tetraacyldisaccharide-1-P 4'-kinase (Lipid A 4'-kinase) (COG1663; EC 2.7.1.130): MAMMFC1_RS11095 (WP_126308571.1, 405 aa)
- KdsA, 3-deoxy-D-manno-octulosonic acid (KDO) 8-phosphate synthase (COG2877; EC 2.5.1.55): MAMMFC1_RS11105 (WP_126308573.1, 282 aa)
- KdsB, CMP-2-keto-3-deoxyoctulosonic acid synthetase (COG1212; EC 2.7.7.38): MAMMFC1_RS11100 (WP_126308572.1, 252 aa)
- KdtA, 3-deoxy-D-manno-octulosonic-acid transferase (COG1519; EC 2.4.99.12;EC 2.4.99.13): MAMMFC1_RS11090 (WP_126308570.1, 433 aa)
- LpxP, Palmitoleoyl-ACP: Kdo2-lipid-IV acyltransferase (COG1560; EC 2.3.1.242): MAMMFC1_RS11045 (WP_126308562.1, 286 aa), MAMMFC1_RS11120 (WP_126308576.1, 297 aa)

Pathway or system: Lipid A biosynthesis.
